Organism: Halomonas fontilapidosi. Proteins placed by automatic annotation (unreviewed entries).

Sub-pathway: D-alanine from L-alanine
Step 1 of 1: alanine racemase (EC 5.1.1.1). Genes: FHR95_002842 (A0A7W5DLX0)
  L-alanine = D-alanine [RHEA:20249]

Pathway: D-alanine biosynthesis (amino-acid biosynthesis) in Halomonas fontilapidosi.
